Cell cycle organisation > mitosis and meiosis > meiotic recombination > meiotic crossover > FANCM-MHF DNA remodeling complex
Dioscorea dumetorum, MapMan bin assignment (PLAZA 5.0)

Identifier: 13.3.5.5.4
Parent bin: Cell cycle organisation > mitosis and meiosis > meiotic recombination > meiotic crossover
Child terms with annotated genes: Cell cycle organisation > mitosis and meiosis > meiotic recombination > meiotic crossover > FANCM-MHF DNA remodeling complex > DNA translocase component FANCM (2); Cell cycle organisation > mitosis and meiosis > meiotic recombination > meiotic crossover > FANCM-MHF DNA remodeling complex > component MHF1 (1); Cell cycle organisation > mitosis and meiosis > meiotic recombination > meiotic crossover > FANCM-MHF DNA remodeling complex > component MHF2 (1)

Cell cycle organisation > mitosis and meiosis > meiotic recombination > meiotic crossover > FANCM-MHF DNA remodeling complex > DNA translocase component FANCM (2):
- DDU556G0079
- DDU495G0012

Cell cycle organisation > mitosis and meiosis > meiotic recombination > meiotic crossover > FANCM-MHF DNA remodeling complex > component MHF1 (1):
- DDU049G0175

Cell cycle organisation > mitosis and meiosis > meiotic recombination > meiotic crossover > FANCM-MHF DNA remodeling complex > component MHF2 (1):
- DDU556G0552
